Organism: Magnetococcus marinus MC-1. Proteins placed by automatic annotation (unreviewed entries).

Member: 4-hydroxybenzoate polyprenyltransferase (EC 2.5.1.39). Genes: ubiA (Mmc1_0240, A0L474)
  all-trans-octaprenyl diphosphate + 4-hydroxybenzoate = 4-hydroxy-3-(all-trans-octaprenyl)benzoate + diphosphate [RHEA:27782]
Member: 2-methoxy-6-polyprenyl-1,4-benzoquinol methylase (EC 2.1.1.201); demethylmenaquinone methyltransferase (EC 2.1.1.163). Genes: ubiE (Mmc1_3492, A0LDD4)
  a 2-methoxy-6-(all-trans-polyprenyl)benzene-1,4-diol + S-adenosyl-L-methionine = a 5-methoxy-2-methyl-3-(all-trans-polyprenyl)benzene-1,4-diol + S-adenosyl-L-homocysteine + H(+) [RHEA:28286]
  a 2-demethylmenaquinol + S-adenosyl-L-methionine = a menaquinol + S-adenosyl-L-homocysteine + H(+) [RHEA:42640]
Member: 3-demethylubiquinol 3-O-methyltransferase (EC 2.1.1.64); 2-polyprenyl-6-hydroxyphenol methylase (EC 2.1.1.222). Genes: ubiG (Mmc1_2130, A0L9I8)
  a 3-demethylubiquinol + S-adenosyl-L-methionine = a ubiquinol + S-adenosyl-L-homocysteine + H(+) [RHEA:44380]
  a 3-(all-trans-polyprenyl)benzene-1,2-diol + S-adenosyl-L-methionine = a 2-methoxy-6-(all-trans-polyprenyl)phenol + S-adenosyl-L-homocysteine + H(+) [RHEA:31411]
Other members. Genes: ubiU (Mmc1_0826, A0L5V2), ubiV (Mmc1_0827, A0L5V3), ubiJ (Mmc1_3493, A0LDD5), Mmc1_3494 (A0LDD6)

Pathway: ubiquinone biosynthesis (cofactor biosynthesis) in Magnetococcus marinus MC-1.
